Organism: Pseudoalteromonas espejiana. Proteins placed by automatic annotation (unreviewed entries).

Other members. Genes: nasB (PES01_03280, A0A510XR45)

Pathway: nitrate reduction (assimilation) (nitrogen metabolism) in Pseudoalteromonas espejiana.
